MapMan bin: Solute transport > carrier-mediated transport > OPT family
Species: Cenchrus purpureus
Database: MapMan bin assignment (PLAZA 5.0)
Identifier: 24.2.10
Parent bin: Solute transport > carrier-mediated transport
Child terms with annotated genes: Solute transport > carrier-mediated transport > OPT family > iron chelator transporter (YSL) (45); Solute transport > carrier-mediated transport > OPT family > oligopeptide transporter (OPT) (24)

Solute transport > carrier-mediated transport > OPT family > iron chelator transporter (YSL) (45):
GWHGAORA062374, GWHGAORA022193, GWHGAORA024537, GWHGAORA002488, GWHGAORA020943, GWHGAORA060025, GWHGAORA014913, GWHGAORA024669, GWHGAORA062375, GWHGAORA062379, GWHGAORA058026, GWHGAORA059959, GWHGAORA061463, GWHGAORA065209, GWHGAORA062378, GWHGAORA024670, GWHGAORA022031, GWHGAORA024583, GWHGAORA023239, GWHGAORA022008, GWHGAORA024668, GWHGAORA045332, GWHGAORA022194, GWHGAORA063023, GWHGAORA058009,
GWHGAORA031100, GWHGAORA014914, GWHGAORA060026, GWHGAORA060027, GWHGAORA063596, GWHGAORA062377, GWHGAORA024536, GWHGAORA061462, GWHGAORA037486, GWHGAORA062376, GWHGAORA040558, GWHGAORA024667, GWHGAORA022032, GWHGAORA022009, GWHGAORA058027, GWHGAORA022192, GWHGAORA061464, GWHGAORA062493, GWHGAORA023241, GWHGAORA065242

Solute transport > carrier-mediated transport > OPT family > oligopeptide transporter (OPT) (24):
- GWHGAORA060335
- GWHGAORA053859
- GWHGAORA050902
- GWHGAORA062900
- GWHGAORA021598
- GWHGAORA054015
- GWHGAORA017576
- GWHGAORA053841
- GWHGAORA017590
- GWHGAORA044046
- GWHGAORA036774
- GWHGAORA011856
- GWHGAORA060330
- GWHGAORA024893
- GWHGAORA017548
- GWHGAORA002419
- GWHGAORA024892
- GWHGAORA021611
- GWHGAORA019654
- GWHGAORA011807
- GWHGAORA060333
- GWHGAORA017562
- GWHGAORA032324
- GWHGAORA054014
